Arginine and proline metabolism in Aliterella atlantica CENA595
Subsystem of EMBL GEMs Aliterella atlantica CENA595, a genome-scale metabolic model of Aliterella atlantica CENA595. It holds 28 reactions and 28 genes.
The model file names no subsystems; reactions are grouped by the subsystem or pathway that their identifiers have in BiGG, VMH, KEGG or MetaCyc, so a group may be only a fragment of its pathway.

1. Acetylornithine deacetylase (ACODA), EC 3.5.1.16
   N2-Acetyl-L-ornithine + H2O -> Acetate + Ornithine  (cytosol)
   Genes: WP_052672535.1

2. Ornithine carbamoyltransferase (OCBT), EC 2.1.3.3
   Carbamoyl phosphate + Ornithine <-> L-Citrulline + H+ + Phosphate  (cytosol)
   Genes: WP_045053230.1

3. Argininosuccinate synthase (ARGSS), EC 6.3.4.5
   L-Aspartate + ATP + L-Citrulline -> AMP + N(omega)-(L-Arginino)succinate + H+ + Diphosphate  (cytosol)
   Genes: WP_045053213.1 or WP_045054742.1

4. Argininosuccinate lyase (ARGSL), EC 4.3.2.1
   N(omega)-(L-Arginino)succinate <-> L-Arginine + Fumarate  (cytosol)
   Genes: WP_045054086.1

5. Arginine decarboxylase (ARGDC), EC 4.1.1.19
   L-Arginine + H+ -> Agmatine + CO2  (cytosol)
   Genes: WP_045054656.1

6. Agmatinase (AGMT), EC 3.5.3.11
   Agmatine + H2O -> Putrescine + Urea  (cytosol)
   Genes: WP_045052641.1 or WP_045055190.1 or WP_082065393.1

7. Putrescine Transaminase (PTRCTA), EC 2.6.1.82
   2-Oxoglutarate + Putrescine -> 4-Aminobutanal + L-Glutamate  (cytosol)

8. Aminobutyraldehyde dehydrogenase (ABUTD), EC 1.2.1.3
   4-Aminobutanal + H2O + NAD+ -> 4-Aminobutanoate + 2 H+ + NADH  (cytosol)
   Genes: WP_045052638.1

9. 4-aminobutyrate transaminase (ABTA), EC 2.6.1.19
   4-Aminobutanoate + 2-Oxoglutarate -> L-Glutamate + Succinic semialdehyde  (cytosol)
   Genes: WP_045053421.1 or WP_045055501.1 or WP_045056742.1

10. N-acetylglutamate synthase (ACGS), EC 2.3.1.1
   Acetyl-CoA + L-Glutamate -> N-Acetyl-L-glutamate + CoA + H+  (cytosol)
   Genes: WP_045055977.1

11. Acetylglutamate kinase (ACGK), EC 2.7.2.8
   N-Acetyl-L-glutamate + ATP -> N-Acetyl-L-glutamyl 5-phosphate + ADP  (cytosol)
   Genes: WP_045054664.1

12. N-acetyl-g-glutamyl-phosphate reductase (AGPR), EC 1.2.1.38
   N-Acetyl-L-glutamate 5-semialdehyde + NADP+ + Phosphate <-> N-Acetyl-L-glutamyl 5-phosphate + H+ + NADPH  (cytosol)
   Genes: WP_045054451.1

13. Acetylornithine transaminase (ACOTA), EC 2.6.1.11
   N2-Acetyl-L-ornithine + 2-Oxoglutarate <-> N-Acetyl-L-glutamate 5-semialdehyde + L-Glutamate  (cytosol)
   Genes: WP_045053421.1 or WP_045056742.1

14. Glutamate 5-kinase (GLU5K), EC 2.7.2.11
   ATP + L-Glutamate -> ADP + L-Glutamate 5-phosphate  (cytosol)
   Genes: WP_045054230.1

15. Glutamate-5-semialdehyde dehydrogenase (G5SD), EC 1.2.1.41
   L-Glutamate 5-phosphate + H+ + NADPH -> L-Glutamate 5-semialdehyde + NADP+ + Phosphate  (cytosol)
   Genes: WP_045053308.1 or WP_045055807.1

16. 2-keto-4-methylthiobutyrate transamination (UNK3), EC 2.6.1.5, 2.6.1.57
   L-Glutamate + 2-keto-4-methylthiobutyrate -> 2-Oxoglutarate + L-Methionine  (cytosol)
   Genes: WP_045052826.1

17. Succinate-semialdehyde dehydrogenase (NADP) (SSALy), EC 1.2.1.79
   H2O + NADP+ + Succinic semialdehyde -> 2 H+ + NADPH + Succinate  (cytosol)
   Genes: WP_045055293.1

18. Spermidine synthase (SPMS), EC 2.5.1.16
   S-Adenosylmethioninamine + Putrescine -> 5-Methylthioadenosine + H+ + Spermidine  (cytosol)

19. Methylthioadenosine nucleosidase (MTAN), EC 3.2.2.9
   5-Methylthioadenosine + H2O -> 5-Methylthio-D-ribose + Adenine  (cytosol)
   Genes: WP_045054103.1

20. 5  methylthioadenosine phosphorylase (MTAP), EC 2.4.2.28
   5-Methylthioadenosine + Phosphate -> Adenine + 5-Methylthio-5-deoxy-D-ribose 1-phosphate  (cytosol)
   Genes: WP_045056026.1

21. 5-methylthioribose-1-phosphate isomerase (MTRI), EC 5.3.1.23
   5-Methylthio-5-deoxy-D-ribose 1-phosphate <-> 5-Methylthio-5-deoxy-D-ribulose 1-phosphate  (cytosol)
   Genes: WP_045053109.1

22. 5-Methylthio-5-deoxy-D-ribulose 1-phosphate dehydratase (MDRPD), EC 4.2.1.109
   5-Methylthio-5-deoxy-D-ribulose 1-phosphate -> H2O + 2,3-diketo-5-methylthio-1-phosphopentane  (cytosol)

23. 2,3-diketo-5-methylthio-1-phosphopentane degradation reaction (DKMPPD)
   H2O + O2 + 2,3-diketo-5-methylthio-1-phosphopentane -> Formate + 2 H+ + Phosphate + 2-keto-4-methylthiobutyrate  (cytosol)

24. Ornithine Decarboxylase (ORNDC), EC 4.1.1.17
   H+ + Ornithine -> CO2 + Putrescine  (cytosol)
   Genes: WP_045054813.1

25. Adenosylmethionine decarboxylase (ADMDC), EC 4.1.1.50
   S-Adenosyl-L-methionine + H+ -> S-Adenosylmethioninamine + CO2  (cytosol)

26. Carbamoyl-phosphate synthase (glutamine-hydrolysing) (CBPS), EC 6.3.5.5
   2 ATP + L-Glutamine + H2O + Bicarbonate -> 2 ADP + Carbamoyl phosphate + L-Glutamate + 2 H+ + Phosphate  (cytosol)
   Genes: WP_045054527.1 and WP_045055733.1

27. Proline dehydrogenase (PROD2), EC 1.5.99.8
   FAD + L-Proline -> 1-Pyrroline-5-carboxylate + FADH2 + H+  (cytosol)
   Genes: WP_052672440.1

28. 1-pyrroline-5-carboxylate dehydrogenase (P5CD), EC 1.5.1.12
   1-Pyrroline-5-carboxylate + 2 H2O + NAD+ -> L-Glutamate + H+ + NADH  (cytosol)
   Genes: WP_052672440.1

Genes: WP_045053421.1, WP_045055501.1, WP_045056742.1, WP_045052638.1, WP_045054664.1, WP_045055977.1, WP_052672535.1, WP_045052641.1, WP_045055190.1, WP_082065393.1, WP_045054451.1, WP_045054656.1, WP_045054086.1, WP_045053213.1, WP_045054742.1, WP_045054527.1, WP_045055733.1, WP_045053308.1, WP_045055807.1, WP_045054230.1, WP_045054103.1, WP_045056026.1, WP_045053109.1, WP_045053230.1, WP_045054813.1, WP_052672440.1, WP_045055293.1, WP_045052826.1